Quorum sensing - Mucilaginibacter geliditolerans
KEGG pathway mgei02024
Organism: Mucilaginibacter geliditolerans (Prokaryotes > Bacteria > Bacteroidota > Mucilaginibacter)
The steps and any description are KEGG's general ones. This genome's genes are matched to them by orthology.
Only part of this genome's gene assignments is listed here.
Class: Cellular Processes > Cellular community - prokaryotes

[Genes]
  ftsY (HDF18_22465): fused signal recognition particle receptor [K03110]
